Pathway: Sulfur relay system - Ottowia sp. oral taxon 894
KEGG pathway oto04122
Organism: Ottowia sp. oral taxon 894 (Prokaryotes > Bacteria > Betaproteobacteria > Ottowia)
Projected from a reference pathway through KEGG orthologs, so not all of it need apply to this organism.
Class: Genetic Information Processing > Folding, sorting and degradation

## Interactions and regulation (reference wiring, genes placed by orthology)
  Key: -> activation, -| inhibition, => induced expression, =| repressed expression, --- binding, -+- dissociation, ..> indirect effect, -/- lost interaction, ... state change.
  ADJ79_03565 [iscS] -> ADJ79_08605 [TST]
  ADJ79_03565 [iscS] -> ADJ79_10145 [tusA]
  ADJ79_03565 [iscS] -> ADJ79_01940 [moeB]

## Genes
  ADJ79_03565: cysteine desulfurase [K04487; EC 2.8.1.7]
  ADJ79_08605: 3-mercaptopyruvate sulfurtransferase [K01011; EC 2.8.1.1, 2.8.1.2]
  ADJ79_10145: hypothetical protein [K04085; EC 2.8.1.-]
  mnmA (ADJ79_05010): tRNA 2-thiouridylase [K00566; EC 2.8.1.13]
  ADJ79_01940: molybdopterin biosynthesis protein MoeB [K21029; EC 2.7.7.80]
  ADJ79_01795: hypothetical protein [K03154]
